NAD biosynthesis in Cystobacter fuscus DSM 52655

Genome GCF_002305875.1 (Myxococcota); 7 of 9 orthologous groups present.

- NadB, Aspartate oxidase (COG0029; EC 1.4.3.16): CYFUS_RS30455 (WP_095988419.1, 529 aa)
- NadA, Quinolinate synthase (COG0379; EC 2.5.1.72): CYFUS_RS14815 (WP_095985819.1, 310 aa)
- NadC, Nicotinate-nucleotide pyrophosphorylase (COG0157; EC 2.4.2.19): CYFUS_RS22230 (WP_198316686.1, 280 aa)
- PncB, Nicotinate phosphoribosyltransferase (COG1488; EC 6.3.4.21): CYFUS_RS02985 (WP_095983846.1, 447 aa), CYFUS_RS39480 (WP_095989890.1, 478 aa)
- NadD, Nicotinate mononucleotide adenylyltransferase (COG1057; EC 2.7.7.18): CYFUS_RS19110 (WP_095986522.1, 186 aa)
- NadE, NAD+ synthase (COG0171; EC 6.3.1.5): CYFUS_RS00945 (WP_095983491.1, 331 aa), CYFUS_RS47680 (WP_095991288.1, 629 aa)
- PncC, Nicotinamide mononucleotide deamidase (COG1546; EC 3.5.1.42): CYFUS_RS10695 (WP_095985128.1, 421 aa), CYFUS_RS14465 (WP_095985760.1, 165 aa)
Not found in this genome: NadR (COG1056), NadR3 (COG3172)
